# Akap4
Organism: Mus musculus (translated from human by orthology)
Identifier: Q60662
Protein name: A-kinase anchor protein 4

Regulation collected from pathway and interaction resources:
Mapk1 (Mitogen-activated protein kinase 1) acts on Akap4 [PhosphoSite, SIGNOR, iPTMnet; PMID 12509440, 27901058]
Stk33 (Serine/threonine-protein kinase 33) activates Akap4 [SIGNOR; PMID 37146716]
Ar (Androgen receptor) regulates transcription of Akap4 [HTRIdb; PMID 20610535]
Foxp3 (Forkhead box protein P3) regulates transcription of Akap4 [HTRIdb; PMID 20554955]
Binding partners, no direction known: Akap3 [HPRD, Lit-BM-17; PMID 12606363]; Prkar1a [HINT, HPRD, Lit-BM-17; PMID 12606363, 9852104]